# RNA biosynthesis > RNA polymerase I-dependent transcription > TFIf basal transcription factor heterodimer

Organism: Schrenkiella parvula
Source: MapMan bin assignment (PLAZA 5.0)

RNA biosynthesis > RNA polymerase I-dependent transcription > TFIf basal transcription factor heterodimer > small subunit (1):
- Sp2g27740

RNA biosynthesis > RNA polymerase I-dependent transcription > TFIf basal transcription factor heterodimer > large subunit (1):
Sp3g12180

Identifier: 15.2.5
Parent bin: RNA biosynthesis > RNA polymerase I-dependent transcription
Child terms with annotated genes: RNA biosynthesis > RNA polymerase I-dependent transcription > TFIf basal transcription factor heterodimer > small subunit (1); RNA biosynthesis > RNA polymerase I-dependent transcription > TFIf basal transcription factor heterodimer > large subunit (1)
